linoleate biosynthesis I (plants)

Organism: Zea mays Oh43
Source: MaizeGDB_E2P2_Oh43 E2P2 pathway table (computationally predicted pathway/genome database)

Identifier: PWY-5995
Pathway class: Linoleate Biosynthesis
Linked pathways: oleoyl-CoA -> oleate biosynthesis I (plants); a [glycerolipid]-linoleate -> α-linolenate biosynthesis I (plants and red algae)
Evidence in the reference record: curator inference

Summary (from the reference record of this pathway):
Linoleate (18:2) is a polyunsaturated fatty acid that is abundant in many vegetable oils, especially safflower and sunflower oils. It is an essential dietary requirement for all mammals that lack the delta12 desaturase that produces it. Linolenate (18:3), a further desaturated form from linoleate is the precursor of plant hormone jasmonic acids. Linoleate is derived from oleate (18:1). The second double bound was inserted after oleate is attached to lipids (see glycolipid desaturation, phospholipid desaturation). As depicted here, free oleate after released from oleoyl-[acp], is activated as oleoyl-CoA. Oleoyl-CoA is then incorporated into lipids and is further desaturated to linoleoyl groups.

Steps:
1. oleoyl-CoA + a glycerolipid <=> a [glycerolipid]-oleate + coenzyme A (EC 2.3.1.23; RXN-9670)
   enzyme: 1-acylglycerophosphocholine O-acyltransferase, encoded by Zm00039ab255780, Zm00039ab333690, Zm00039ab371710, Zm00039ab442600
2. a [glycerolipid]-oleate + 2 reduced ferredoxin [iron-sulfur] cluster + dioxygen + 2 H+ => a [glycerolipid]-linoleate + 2 oxidized ferredoxin [iron-sulfur] cluster + 2 H2O (EC 1.14.19.23; RXN-16036)
   enzyme: acyl-lipid (n+3)-(Z)-desaturase (ferredoxin), encoded by Zm00039ab041550
3. a [glycerolipid]-oleate + 2 ferrocytochrome b5 + dioxygen + 2 H+ => a [glycerolipid]-linoleate + 2 ferricytochrome b5 + 2 H2O (EC 1.14.19.22; RXN-9669)
   no enzyme is linked to this step in the database
   follows step 1
4. a [glycerolipid]-linoleate + coenzyme A => linoleoyl-CoA + a glycerolipid (EC 2.3.1.23; RXN-16045)
   no enzyme is linked to this step in the database
   follows step 2

Genes (5): Zm00039ab255780, Zm00039ab333690, Zm00039ab371710, Zm00039ab442600, Zm00039ab041550
